Mycolic acid biosynthesis - Mycobacterium burgundiense
KEGG pathway mbug00074
Organism: Mycobacterium burgundiense (Prokaryotes > Bacteria > Actinomycetota > Mycolicibacterium)
The steps and any description are KEGG's general ones. This genome's genes are matched to them by orthology.
Only part of this genome's gene assignments is listed here.
Class: Metabolism > Lipid metabolism

[Mycolic acid biosynthesis, meromycolic acid + alpha-carboxyacyl-CoA + trehalose => TMM => TDM/mAGP/GMM (module M00887, complete in this genome)]
1) Very-long-chain acyl-CoA => Very-long-chain alpha-carboxyacyl-CoA. ATP + Very-long-chain acyl-CoA + HCO3- <=> ADP + Orthophosphate + Very-long-chain alpha-carboxyacyl-CoA (R13256, EC 6.4.1.-). Catalysed by acetyl-CoA/propionyl-CoA/long-chain acyl-CoA carboxylase, biotin carboxylase, biotin carboxyl carrier protein: MU0053_003593; propionyl-CoA/long-chain acyl-CoA carboxylase carboxyl transferase subunit: MU0053_003587.
2) New starting compound: Meromycolic acid => Meromycoloyl-[acp Pks13]. ATP + Meromycolic acid + Acyl-carrier protein <=> AMP + Diphosphate + Meromycoloyl-[acp Pks13] (R13274, EC 6.2.1.-). Catalysed by fatty acyl-AMP ligase FadD32: fadD32 (MU0053_000128).
3) Meromycoloyl-[acp Pks13] + Very-long-chain alpha-carboxyacyl-CoA + alpha,alpha-Trehalose => Trehalose mycolic-beta-ketoester. Meromycoloyl-[acp] + Very-long-chain alpha-carboxyacyl-CoA + alpha,alpha-Trehalose <=> Trehalose mycolic-beta-ketoester + CoA + CO2 + Acyl-carrier protein (R13275). Catalysed by polyketide synthase 13: pks13 (MU0053_000129).
4) Trehalose mycolic-beta-ketoester => Trehalose monomycolate. Reaction R13276.
5) Trehalose monomycolate => Trehalose dimycolate. 2 Trehalose monomycolate <=> alpha,alpha-Trehalose + Trehalose dimycolate (R13277, EC 2.3.1.122). Catalysed by diacylglycerol O-acyltransferase / trehalose O-mycolyltransferase / mycolyltransferase Ag85: MU0053_000123, MU0053_000124, MU0053_001961, MU0053_003378, MU0053_004570, MU0053_004585.
6) From the product of step 4: Trehalose monomycolate => mAGP. Trehalose monomycolate + AGP <=> alpha,alpha-Trehalose + mAGP (R13278, EC 2.3.1.-). Catalysed by diacylglycerol O-acyltransferase / trehalose O-mycolyltransferase / mycolyltransferase Ag85: MU0053_000123, MU0053_000124, MU0053_001961, MU0053_003378, MU0053_004570, MU0053_004585.
7) From the product of step 4: Trehalose monomycolate + D-Glucose => Glucose monomycolate. Trehalose monomycolate + D-Glucose <=> alpha,alpha-Trehalose + Glucose monomycolate (R13280, EC 2.3.1.-). Catalysed by diacylglycerol O-acyltransferase / trehalose O-mycolyltransferase / mycolyltransferase Ag85: MU0053_000123, MU0053_000124, MU0053_001961, MU0053_003378, MU0053_004570, MU0053_004585.

[Meromycolic acid biosynthesis, initiation and elongation FAS II (KasA and KasB) (module M00886, partly present)]
1) Acetyl-CoA => Malonyl-CoA. ATP + Acetyl-CoA + HCO3- <=> ADP + Orthophosphate + Malonyl-CoA (R00742, EC 6.4.1.2). Catalysed by acetyl-CoA/propionyl-CoA/long-chain acyl-CoA carboxylase, biotin carboxylase, biotin carboxyl carrier protein: MU0053_003593; acetyl-CoA/propionyl-CoA carboxylase carboxyl transferase subunit: MU0053_001991.
2) Malonyl-CoA + Acyl-carrier protein => Malonyl-[acyl-carrier protein]. Malonyl-CoA + Acyl-carrier protein <=> CoA + Malonyl-[acyl-carrier protein] (R01626, EC 2.3.1.39). Catalysed by [acyl-carrier-protein] S-malonyltransferase: MU0053_001995.
3) Long-chain acyl-CoA + Malonyl-[acyl-carrier protein] => Long-chain 3-oxoacyl-[acyl-carrier protein]. Reaction R13257.
4) From the product of step 2: Long-chain acyl-[acyl-carrier protein] + Malonyl-[acyl-carrier protein] => Long-chain 3-oxoacyl-[acyl-carrier protein]. Long-chain acyl-[acyl-carrier protein] + Malonyl-[acyl-carrier protein] <=> Long-chain 3-oxoacyl-[acyl-carrier protein] + CO2 + Acyl-carrier protein (R13258, EC 2.3.1.293). Catalysed by meromycolic acid 3-oxoacyl-[acyl-carrier protein] synthase I: kasA (MU0053_001993).
5) Long-chain 3-oxoacyl-[acyl-carrier protein] => Long-chain (3R)-3-hydroxyacyl-[acyl-carrier protein]. Long-chain (3R)-3-hydroxyacyl-[acyl-carrier protein] + NADP+ <=> Long-chain 3-oxoacyl-[acyl-carrier protein] + NADPH + H+ (R13259, EC 1.1.1.-). Catalysed by meromycolic acid 3-oxoacyl-[acyl-carrier protein] reductase: fabG1 (MU0053_002687).
6) Long-chain (3R)-3-hydroxyacyl-[acyl-carrier protein] => Long-chain trans-2-enoyl-[acyl-carrier protein]. Long-chain (3R)-3-hydroxyacyl-[acyl-carrier protein] <=> Long-chain trans-2-enoyl-[acyl-carrier protein] + H2O (R13260, EC 4.2.1.-). Catalysed by meromycolic acid (3R)-3-hydroxyacyl-[acyl-carrier protein] dehydratase HadA: hadA (MU0053_003879); meromycolic acid (3R)-3-hydroxyacyl-[acyl-carrier protein] dehydratase HadB: hadB (MU0053_003878).
7) Long-chain trans-2-enoyl-[acyl-carrier protein] => Long-chain acyl-[acyl-carrier protein]. Long-chain acyl-[acyl-carrier protein] + NAD+ <=> Long-chain trans-2-enoyl-[acyl-carrier protein] + NADH + H+ (R13261, EC 1.3.1.118). Catalysed by meromycolic acid enoyl-[acyl-carrier protein] reductase: inhA (MU0053_002686).
8) From the product of step 2: Very-long-chain acyl-[acyl-carrier protein] + Malonyl-[acyl-carrier protein] => Very-long-chain 3-oxoacyl-[acyl-carrier protein]. Very-long-chain acyl-[acyl-carrier protein] + Malonyl-[acyl-carrier protein] <=> Very-long-chain 3-oxoacyl-[acyl-carrier protein] + CO2 + Acyl-carrier protein (R13262, EC 2.3.1.293). Catalysed by meromycolic acid 3-oxoacyl-[acyl-carrier protein] synthase I: kasA.
9) Very-long-chain 3-oxoacyl-[acyl-carrier protein] => Very-long-chain (3R)-3-hydroxyacyl-[acyl-carrier protein]. Very-long-chain (3R)-3-hydroxyacyl-[acyl-carrier protein] + NADP+ <=> Very-long-chain 3-oxoacyl-[acyl-carrier protein] + NADPH + H+ (R13263, EC 1.1.1.-). Catalysed by meromycolic acid 3-oxoacyl-[acyl-carrier protein] reductase: fabG1.
10) Very-long-chain (3R)-3-hydroxyacyl-[acyl-carrier protein] => Very-long-chain trans-2-enoyl-[acyl-carrier protein]. Very-long-chain (3R)-3-hydroxyacyl-[acyl-carrier protein] <=> Very-long-chain trans-2-enoyl-[acyl-carrier protein] + H2O (R13264, EC 4.2.1.-). Catalysed by meromycolic acid (3R)-3-hydroxyacyl-[acyl-carrier protein] dehydratase HadA: hadA; meromycolic acid (3R)-3-hydroxyacyl-[acyl-carrier protein] dehydratase HadB: hadB.
11) Very-long-chain trans-2-enoyl-[acyl-carrier protein] => Very-long-chain acyl-[acyl-carrier protein]. Very-long-chain acyl-[acyl-carrier protein] + NAD+ <=> Very-long-chain trans-2-enoyl-[acyl-carrier protein] + NADH + H+ (R13265, EC 1.3.1.118). Catalysed by meromycolic acid enoyl-[acyl-carrier protein] reductase: inhA.
12) From the product of step 2: Ultra-long-chain mono-unsaturated acyl-[acyl-carrier protein] + Malonyl-[acyl-carrier protein] => Ultra-long-chain mono-unsaturated 3-oxo-fatty acyl-[acyl-carrier protein]. Ultra-long-chain mono-unsaturated acyl-[acyl-carrier protein] + Malonyl-[acyl-carrier protein] <=> Ultra-long-chain mono-unsaturated 3-oxo-fatty acyl-[acyl-carrier protein] + CO2 + Acyl-carrier protein (R13266, EC 2.3.1.293). Catalysed by meromycolic acid 3-oxoacyl-[acyl-carrier protein] synthase I: kasA.
13) Ultra-long-chain mono-unsaturated 3-oxo-fatty acyl-[acyl-carrier protein] => Ultra-long-chain mono-unsaturated (3R)-3-hydroxyacyl-[acyl-carrier protein]. Ultra-long-chain mono-unsaturated (3R)-3-hydroxyacyl-[acyl-carrier protein] + NADP+ <=> Ultra-long-chain mono-unsaturated 3-oxo-fatty acyl-[acyl-carrier protein] + NADPH + H+ (R13267, EC 1.1.1.-). Catalysed by meromycolic acid 3-oxoacyl-[acyl-carrier protein] reductase: fabG1.
14) Ultra-long-chain mono-unsaturated (3R)-3-hydroxyacyl-[acyl-carrier protein] => Ultra-long-chain mono-unsaturated trans-2-enoyl-[acyl-carrier protein]. Ultra-long-chain mono-unsaturated (3R)-3-hydroxyacyl-[acyl-carrier protein] <=> Ultra-long-chain mono-unsaturated trans-2-enoyl-[acyl-carrier protein] + H2O (R13268, EC 4.2.1.-). Catalysed by meromycolic acid (3R)-3-hydroxyacyl-[acyl-carrier protein] dehydratase HadA: hadA; meromycolic acid (3R)-3-hydroxyacyl-[acyl-carrier protein] dehydratase HadB: hadB.
15) Ultra-long-chain mono-unsaturated trans-2-enoyl-[acyl-carrier protein] => Ultra-long-chain mono-unsaturated acyl-[acyl-carrier protein]. Ultra-long-chain mono-unsaturated acyl-[acyl-carrier protein] + NAD+ <=> Ultra-long-chain mono-unsaturated trans-2-enoyl-[acyl-carrier protein] + NADH + H+ (R13269, EC 1.3.1.118). Catalysed by meromycolic acid enoyl-[acyl-carrier protein] reductase: inhA.
16) From the product of step 2: Ultra-long-chain di-unsaturated acyl-[acyl-carrier protein] + Malonyl-[acyl-carrier protein] => Ultra-long-chain di-unsaturated 3-oxo-fatty acyl-[acyl-carrier protein]. Ultra-long-chain di-unsaturated acyl-[acyl-carrier protein] + Malonyl-[acyl-carrier protein] <=> Ultra-long-chain di-unsaturated 3-oxo-fatty acyl-[acyl-carrier protein] + CO2 + Acyl-carrier protein (R13270, EC 2.3.1.294). Catalysed by meromycolic acid 3-oxoacyl-[acyl-carrier protein] synthase II: kasB (MU0053_001992).
17) Ultra-long-chain di-unsaturated 3-oxo-fatty acyl-[acyl-carrier protein] => Ultra-long-chain di-unsaturated (3R)-3-hydroxyacyl-[acyl-carrier protein]. Ultra-long-chain di-unsaturated (3R)-3-hydroxyacyl-[acyl-carrier protein] + NADP+ <=> Ultra-long-chain di-unsaturated 3-oxo-fatty acyl-[acyl-carrier protein] + NADPH + H+ (R13271, EC 1.1.1.-). Catalysed by meromycolic acid 3-oxoacyl-[acyl-carrier protein] reductase: fabG1.
18) Ultra-long-chain di-unsaturated (3R)-3-hydroxyacyl-[acyl-carrier protein] => Ultra-long-chain di-unsaturated trans-2-enoyl-[acyl-carrier protein]. Ultra-long-chain di-unsaturated (3R)-3-hydroxyacyl-[acyl-carrier protein] <=> Ultra-long-chain di-unsaturated trans-2-enoyl-[acyl-carrier protein] + H2O (R13272, EC 4.2.1.-). Catalysed by meromycolic acid (3R)-3-hydroxyacyl-[acyl-carrier protein] dehydratase HadB: hadB; meromycolic acid (3R)-3-hydroxyacyl-[acyl-carrier protein] dehydratase HadC: hadC (MU0053_003877).
19) Ultra-long-chain di-unsaturated trans-2-enoyl-[acyl-carrier protein] => Ultra-long-chain di-unsaturated acyl-[acyl-carrier protein]. Ultra-long-chain di-unsaturated acyl-[acyl-carrier protein] + NAD+ <=> Ultra-long-chain di-unsaturated trans-2-enoyl-[acyl-carrier protein] + NADH + H+ (R13273, EC 1.3.1.118). Catalysed by meromycolic acid enoyl-[acyl-carrier protein] reductase: inhA.

[Further reactions]
  Apo-[acyl-carrier protein] => Acyl-carrier protein. CoA + Apo-[acyl-carrier protein] <=> Adenosine 3',5'-bisphosphate + Acyl-carrier protein (R01625, EC 2.7.8.7). Catalysed by holo-[acyl-carrier protein] synthase: MU0053_001545; enterobactin synthetase component D / holo-[acyl-carrier protein] synthase: MU0053_003131.

[Other genes on the map]
  MU0053_000638: acyl-ACP desaturase [K03921; EC 1.14.19.2, 1.14.19.11, 1.14.19.26]
  MU0053_001556: acyl-ACP desaturase [K03921; EC 1.14.19.2, 1.14.19.11, 1.14.19.26]
  MU0053_001014: acyl-ACP desaturase [K03922; EC 1.14.19.2, 1.14.19.-]

[Modules complete in this genome]
  Mycolic acid biosynthesis, meromycolic acid + alpha-carboxyacyl-CoA + trehalose => TMM => TDM/mAGP/GMM (M00887)
